D-glucarate degradation in Brevibacterium aurantiacum

Class: Carbohydrate acid metabolism. Proteins placed by automatic annotation (unreviewed entries).

Sub-pathway: 2,5-dioxopentanoate from D-glucarate
Step 2 of 2: 5-dehydro-4-deoxyglucarate dehydratase (EC 4.2.1.41). Genes: kdgD (FO013_20725, A0A556C429)
  5-dehydro-4-deoxy-D-glucarate + H(+) = 2,5-dioxopentanoate + CO2 + H2O [RHEA:24608]
